MapMan bin: Photosynthesis > photophosphorylation > chlororespiration > NADH dehydrogenase-like (NDH) complex > assembly and maintenance > Cpn60 chaperonin heterodimer
Species: Anthoceros agrestis
Database: MapMan bin assignment (PLAZA 5.0)
Identifier: 1.1.8.1.6.2
Parent bin: Photosynthesis > photophosphorylation > chlororespiration > NADH dehydrogenase-like (NDH) complex > assembly and maintenance
Child terms with annotated genes: Photosynthesis > photophosphorylation > chlororespiration > NADH dehydrogenase-like (NDH) complex > assembly and maintenance > Cpn60 chaperonin heterodimer > subunit alpha (1); Photosynthesis > photophosphorylation > chlororespiration > NADH dehydrogenase-like (NDH) complex > assembly and maintenance > Cpn60 chaperonin heterodimer > subunit beta (1)

Photosynthesis > photophosphorylation > chlororespiration > NADH dehydrogenase-like (NDH) complex > assembly and maintenance > Cpn60 chaperonin heterodimer > subunit alpha (1):
- AagrBONN_evm.TU.Sc2ySwM_228.3832

Photosynthesis > photophosphorylation > chlororespiration > NADH dehydrogenase-like (NDH) complex > assembly and maintenance > Cpn60 chaperonin heterodimer > subunit beta (1):
- AagrBONN_evm.TU.Sc2ySwM_117.2749
